Tanc2
Organism: Mus musculus (translated from human by orthology)
Identifier: A2A690
Protein name: Protein TANC2

Regulation collected from pathway and interaction resources:
1. Dlg4 (MAGUK scaffold protein DLG4) activates Tanc2 [SIGNOR; PMID 21068316]
2. Ar (Androgen receptor) regulates transcription of Tanc2 [HTRIdb; PMID 20610535]